Stutzerimonas stutzeri KGS-2

Carbohydrate-active enzymes of this genome, by CAZy family (locus or protein name [GenBank protein]).
Taxonomy ID: 316
Lineage: cellular organisms; Bacteria; Pseudomonadati; Pseudomonadota; Gammaproteobacteria; Pseudomonadales; Pseudomonadaceae; Stutzerimonas; group; Stutzerimonas stutzeri subgroup; Stutzerimonas stutzeri
Glycoside Hydrolases (GH) in 29 proteins; GlycosylTransferases (GT) in 43 proteins; Polysaccharide Lyases (PL) in 3 proteins; Carbohydrate Esterases (CE) in 4 proteins; Carbohydrate-Binding Modules (CBM) in 6 proteins

GH3
  BOO88_22890 [AZO91602.1]
  BOO88_10910 [AZO89409.1]
GH13
  BOO88_14225 [AZO90025.1]
  BOO88_14275 [AZO90032.1]
GH15
  BOO88_21200 [AZO91293.1]
GH17
  BOO88_09485 [AZO89152.1]
GH17+GT2
  BOO88_23650 [AZO91747.1]
GH20
  BOO88_25065 (fragment) [AZO92721.1]
GH23
  BOO88_10845 [AZO89397.1]
  BOO88_21975 [AZO91432.1]
  BOO88_24225 [AZO92717.1]
  BOO88_17860 [AZO90688.1]
  BOO88_19130 [AZO90926.1]
GH23+CBM50+CBM50
  BOO88_13785 [AZO89946.1]
GH33
  BOO88_14075 [AZO90000.1]
GH50
  BOO88_23170 [AZO91657.1]
GH73
  BOO88_09100 [AZO89079.1]
GH77
  BOO88_14280 [AZO90033.1]
GH102
  BOO88_03135 [AZO87973.1]
GH103
  BOO88_04685 [AZO88256.1]
  BOO88_04650 [AZO88249.1]
GH186
  BOO88_27470 [AZO92463.1]
  BOO88_23915 (MdoD) [AZO91798.1]
GHnc
  BOO88_16370 [AZO90418.1]
  BOO88_08430 [AZO88951.1]
  BOO88_04655 [AZO88250.1]
GT1
  BOO88_12630 [AZO89731.1]
  BOO88_12600 [AZO89725.1]
GT2
  BOO88_18265 [AZO90764.1]
  BOO88_27190 [AZO92408.1]
  BOO88_27465 [AZO92462.1]
  BOO88_12245 [AZO89660.1]
  BOO88_19445 (fragment) [AZO92695.1]
  BOO88_06255 [AZO88541.1]
  BOO88_26990 [AZO92370.1]
  BOO88_12250 [AZO89661.1]
  BOO88_13060 [AZO89812.1]
  BOO88_24005 [AZO91814.1]
  BOO88_17625 [AZO90645.1]
GT4
  BOO88_07020 [AZO88689.1]
  BOO88_21305 [AZO91312.1]
  BOO88_10765 [AZO89384.1]
  BOO88_21355 [AZO91322.1]
  BOO88_27045 [AZO92380.1]
  BOO88_22120 [AZO91459.1]
  BOO88_21350 [AZO91321.1]
  BOO88_25070 [AZO92014.1]
  BOO88_12260 [AZO92628.1]
  BOO88_27010 [AZO92373.1]
  BOO88_21345 [AZO91320.1]
  BOO88_21310 [AZO91313.1]
  BOO88_26995 [AZO92371.1]
GT5
  BOO88_14290 [AZO90035.1]
GT9
  BOO88_27050 [AZO92381.1]
  BOO88_27055 [AZO92382.1]
GT19
  BOO88_23530 [AZO91725.1]
GT28
  BOO88_06075 [AZO88509.1]
GT30
  BOO88_26945 [AZO92361.1]
GT35
  BOO88_27595 [AZO92488.1]
GT51
  BOO88_05505 [AZO88406.1]
  BOO88_02820 [AZO87913.1]
  BOO88_27330 [AZO92435.1]
GT104
  BOO88_21875 [AZO91414.1]
GT119
  BOO88_06070 [AZO88508.1]
  BOO88_04645 [AZO92572.1]
GT121
  BOO88_26985 [AZO92369.1]
GT122
  BOO88_22130 [AZO91461.1]
GTnc
  BOO88_15695 [AZO90292.1]
PL5
  BOO88_19470 [AZO90979.1]
  BOO88_06225 (AlgL) [AZO88536.1]
PL7
  BOO88_03200 [AZO87985.1]
CE4
  BOO88_18030 [AZO90721.1]
  BOO88_09995 [AZO89243.1]
CE9
  BOO88_24195 [AZO91849.1]
CE11
  BOO88_06105 [AZO88515.1]
CBM48+GH13
  BOO88_14265 [AZO90030.1]
  BOO88_14230 [AZO90026.1]
  BOO88_14285 [AZO90034.1]
CBM50
  BOO88_26795 [AZO92331.1]
  BOO88_00135 [AZO87414.1]